Serine biosynthesis in Micrococcus luteus NCTC 2665

Genome GCF_000023205.1 (Actinomycetota); 4 of 4 orthologous groups present.

- SerA, Phosphoglycerate dehydrogenase (COG0111; EC 1.1.1.95): MLUT_RS13860 (WP_010079368.1, 334 aa), MLUT_RS15800 (WP_010078978.1, 531 aa)
- SerC, Phosphoserine aminotransferase (COG1932; EC 2.6.1.52): MLUT_RS13640 (WP_010079412.1, 375 aa)
- SerB, Phosphoserine phosphatase (COG0560; EC 3.1.3.3): MLUT_RS17315 (WP_010078694.1, 278 aa)
- GlyA, Glycine/serine hydroxymethyltransferase (COG0112; EC 2.1.2.1): MLUT_RS13890 (WP_010079361.1, 426 aa)
